L-threonine biosynthesis in Paenibacillus prosopidis

Class: Amino-acid biosynthesis. Proteins placed by automatic annotation (unreviewed entries).

Sub-pathway: L-threonine from L-aspartate
Step 1 of 5: aspartate kinase (EC 2.7.2.4). Genes: DFP97_102420 (A0A368W656), DFP97_103194 (A0A368W9G6)
  L-aspartate + ATP = 4-phospho-L-aspartate + ADP [RHEA:23776]
Step 2 of 5: aspartate-semialdehyde dehydrogenase (EC 1.2.1.11). Genes: asd (DFP97_103193, A0A368W6M6)
  L-aspartate 4-semialdehyde + phosphate + NADP(+) = 4-phospho-L-aspartate + NADPH + H(+) [RHEA:24284]
Step 3 of 5: homoserine dehydrogenase (EC 1.1.1.3). Genes: DFP97_11533 (A0A368VP03)
  L-homoserine + NADP(+) = L-aspartate 4-semialdehyde + NADPH + H(+) [RHEA:15761]
Step 4 of 5: homoserine kinase (EC 2.7.1.39). Genes: thrB (DFP97_11532, A0A368VLM2)
  L-homoserine + ATP = O-phospho-L-homoserine + ADP + H(+) [RHEA:13985]
